Organism: Streptosporangium subroseum. Proteins placed by automatic annotation (unreviewed entries).

Sub-pathway: L-seryl-tRNA(Sec) from L-serine and tRNA(Sec)
Step 1 of 1: serine--tRNA ligase (EC 6.1.1.11). Genes: serS (SAMN05216276_10989, A0A239P7Z6)
  tRNA(Ser) + L-serine + ATP = L-seryl-tRNA(Ser) + AMP + diphosphate + H(+) [RHEA:12292]
  tRNA(Sec) + L-serine + ATP = L-seryl-tRNA(Sec) + AMP + diphosphate + H(+) [RHEA:42580]

Sub-pathway: selenocysteinyl-tRNA(Sec) from L-seryl-tRNA(Sec) (bacterial route)
Step 1 of 1: L-seryl-tRNA(Sec) selenium transferase (EC 2.9.1.1). Genes: selA (SAMN05216276_100914, A0A239E7M9)
  L-seryl-tRNA(Sec) + selenophosphate + H(+) = L-selenocysteinyl-tRNA(Sec) + phosphate [RHEA:22728]

Pathway: selenocysteinyl-tRNA(Sec) biosynthesis (aminoacyl-trna biosynthesis) in Streptosporangium subroseum.
